Proline metabolism in Brachypodium distachyon

Organism: Brachypodium distachyon. PlantSEED functional roles with their genes and reactions; genes were assigned by protein similarity to curated Arabidopsis enzymes.

Arginase (EC 3.5.3.1)
  genes: Bradi5g02160.1
  H2O + L-Arginine => Ornithine + Urea
Ornithine aminotransferase (EC 2.6.1.13)
  genes: Bradi1g13827.2
  2-Oxoglutarate + Ornithine <=> L-Glutamate + L-Glutamate5-semialdehyde
Glutamate 5-kinase (EC 2.7.2.11)
  genes: Bradi2g23507.4, Bradi2g54920.1
  ATP + NADPH + L-Glutamate + H+ <=> NADP + ADP + Phosphate + L-Glutamate5-semialdehyde
Pyrroline-5-carboxylate reductase (EC 1.5.1.2)
  genes: Bradi2g60730.1
  NADPH + 2 H+ + 1-Pyrroline-5-carboxylate => NADP + L-Proline

Class: Amino acids

MetaCyc pathways covered: L-arginine degradation VI (arginase 2 pathway); L-proline biosynthesis I; L-proline biosynthesis III